MapMan bin: Cell division > cell cycle organisation > metaphase to anaphase transition > Anaphase-Promoting Complex/Cyclosome (APC/C)-dependent ubiquitination > activator protein (CCS52)
Species: Solanum lycopersicum
Database: MapMan bin assignment (MapMan store resource 539)
Identifier: 13.2.4.1.3
Parent bin: Cell division > cell cycle organisation > metaphase to anaphase transition > Anaphase-Promoting Complex/Cyclosome (APC/C)-dependent ubiquitination

Genes assigned to this bin (2):
- ccs52A (protein FIZZY-RELATED 2)
- LOC101257937 (B-type cell cycle switch protein ccs52A-like)
